Ubiquinone biosynthesis in Rhodobaca barguzinensis alga05

Genome GCF_001870665.2 (Alphaproteobacteria); 6 of 9 orthologous groups present.

- UbiA, 4-hydroxybenzoate polyprenyltransferase (COG0382; EC 2.5.1.39): BG454_RS02950 (WP_071479758.1, 302 aa), BG454_RS04385 (WP_071479232.1, 326 aa)
  an all-trans-polyprenyl diphosphate + 4-hydroxybenzoate = a 4-hydroxy-3-(all-trans-polyprenyl)benzoate + diphosphate
- UbiD, 3-polyprenyl-4-hydroxybenzoate decarboxylase catalytic subunit (COG0043; EC 4.1.1.98): BG454_RS07805 (WP_071481998.1, 498 aa)
  a 4-hydroxy-3-(all-trans-polyprenyl)benzoate + H(+) = a 2-(all-trans-polyprenyl)phenol + CO2
- UbiX, 3-polyprenyl-4-hydroxybenzoate decarboxylase partner subunit (COG0163; EC 2.5.1.129): BG454_RS07800 (WP_071480295.1, 187 aa)
  dimethylallyl phosphate + FMNH2 = prenylated FMNH2 + phosphate
- UbiH, 2-polyprenyl-6-methoxyphenol hydroxylase (COG0654; EC 1.14.13.240): BG454_RS01865 (WP_071479931.1, 408 aa), BG454_RS02620 (WP_071479810.1, 538 aa), BG454_RS07535 (WP_071480250.1, 389 aa), BG454_RS09500 (WP_071480553.1, 397 aa), BG454_RS11080 (WP_071480805.1, 388 aa), BG454_RS13000 (WP_071481113.1, 583 aa)
  a 2-(all-trans-polyprenyl)phenol + NADPH + O2 + H(+) = a 3-(all-trans-polyprenyl)benzene-1,2-diol + NADP(+) + H2O
- AarF, Probable protein kinase of UbiI (COG0661): BG454_RS01600 (WP_232727351.1, 482 aa), BG454_RS18625 (WP_071481858.1, 509 aa)
- UbiG, 2-polyprenyl-6-hydroxyphenol methylase (COG2227; EC 2.1.1.222): BG454_RS02895 (WP_071479766.1, 224 aa), BG454_RS13270 (WP_071481159.1, 219 aa), BG454_RS13275 (WP_071481160.1, 197 aa), BG454_RS15290 (WP_100319191.1, 237 aa), BG454_RS18585 (WP_071479540.1, 245 aa)
  a 3-(all-trans-polyprenyl)benzene-1,2-diol + S-adenosyl-L-methionine = a 2-methoxy-6-(all-trans-polyprenyl)phenol + S-adenosyl-L-homocysteine + H(+)
Not found in this genome: UbiC (COG3161), COQ7 (COG2941), COQ4 (COG5031)
